Peptidoglycan biosynthesis in Corynebacterium gottingense
Subsystem of 702969.3 (emmamglass/ProbioticsAndWomensHealth), a genome-scale metabolic model of Corynebacterium gottingense. It holds 8 reactions and 10 genes.
The model file names no subsystems; reactions are grouped by the subsystem or pathway that their identifiers have in BiGG, VMH, KEGG or MetaCyc, so a group may be only a fragment of its pathway.
Gene identifiers with a prefix, such as hmo:HM1_1592, appear to be sequence matches in KEGG and can belong to other species.

reaction | equation | compartment | EC | gene rule | PMID
Udp-N-Acetylmuramoyl-L-Alanyl-D-Glutamyl-L-Lysine:Alanyl-D-Alanine Ligase (Adp-Forming) | UDP-N-acetylmuramoyl-L-alanyl-D-glutamyl-L-lysine + ATP + Ala-Ala ⇌ UDP-N-acetylmuramoyl-L-alanyl-D-glutamyl-L-lysyl-D-alanyl-D-alanine + ADP + Phosphate + H+ | cytosol | 6.3.2.10 | hmo:HM1_1592 or cii:CIMIT_08185 or slac:SKTS_14590 or thu:AC731_011185 or halk:CUU95_12670 | -
Undecaprenyl-diphosphate phosphohydrolase | Bactoprenyl diphosphate + H2O → Phosphate + 2 H+ + Undecaprenylphosphate | cytosol | 3.6.1.27 | cjk:jk0367 or csq:CSCA_3470 | -
Udpmurac(Oyl-L-Ala-D-Gamma-Glu-L-Lys-D-Ala-D-Ala):Undecaprenyl-Phosphate Phospho-N-Acetylmuramoyl-Pentapeptide-Transferase | Undecaprenylphosphate + UDPMurAc(oyl-L-Ala-D-gamma-Glu-L-Lys-D-Ala-D-Ala) ⇌ MurAc(oyl-L-Ala-D-gamma-Glu-L-Lys-D-Ala-D-Ala)-diphospho- undecaprenol + UMP | cytosol | 2.7.8.13 | cii:CIMIT_08180 | -
Udp-N-Acetylmuramoyl-L-Alanyl-Gamma-D-Glutamyl-Meso-2,6-Diaminopimeloyl-D-Alanyl-D-Alanine:Undecaprenyl-Phosphate Phospho-N-Acetylmuramoyl-Pentapeptide-Transferase | Undecaprenylphosphate + UDP-N-acetylmuramoyl-L-alanyl-D-glutamyl-6-carboxy-L-lysyl-D-alanyl- D-alanine ⇌ UMP + Undecaprenyl-diphospho-N-acetylmuramoyl-L-alanyl-D-glutamyl-meso-2-6-diaminopimeloyl-D-alanyl-D-alanine | cytosol | 2.7.8.13 | cii:CIMIT_08180 | -
Udp-N-Acetyl-D-Glucosamine:Undecaprenyl-Diphospho-N-Acetylmuramoyl-L-Alanyl-Gamma-D-Glutamyl-Meso-2,6-Diaminopimeloyl-D-Alanyl-D-Alanine 4-Beta-N-Acetylglucosaminlytransferase | Undecaprenyl-diphospho-N-acetylmuramoyl-L-alanyl-D-glutamyl-meso-2-6-diaminopimeloyl-D-alanyl-D-alanine + UDP-N-acetylglucosamine ⇌ Undecaprenyl-diphospho-N-acetylmuramoyl--N-acetylglucosamine-L-ala-D-glu-meso-2-6-diaminopimeloyl-D-ala-D-ala + UDP | cytosol | 2.4.1.227 | lxy:O159_16300 or cii:CIMIT_08165 | -
Udp-N-Acetyl-D-Glucosamine:N-Acetyl-Alpha-D-Muramyl(Oyl-L-Ala-Gamma-D-Glu-L-Lys-D-Ala-D-Ala)-Diphosphoundecaprenol 4-Beta-N-Acetylglucosaminlytransferase | MurAc(oyl-L-Ala-D-gamma-Glu-L-Lys-D-Ala-D-Ala)-diphospho- undecaprenol + UDP-N-acetylglucosamine ⇌ Undecaprenyl-diphospho-N-acetylmuramoyl-(N-acetylglucosamine)-L-alanyl-gamma-D-glutamyl-L-lysyl-D-alanyl-D-alanine + UDP | cytosol | 2.4.1.227 | lxy:O159_16300 or cii:CIMIT_08165 | -
UDP-N-acetylmuramoyl-L-alanyl-D-glutamate:L-lysine ligase | ATP + L-Lysine + UDP-N-acetylmuramoyl-L-alanyl-D-glutamate → UDP-N-acetylmuramoyl-L-alanyl-gamma-D-glutamyl-L-lysine + ADP + Phosphate + H+ | cytosol | 6.3.2.7 | - | -
UDP-N-acetylmuramoyl-L-alanyl-D-glutamyl-L-lysine:alanyl-D-alanine | ATP + Ala-Ala + UDP-N-acetylmuramoyl-L-alanyl-gamma-D-glutamyl-L-lysine → UDPMurAc(oyl-L-Ala-D-gamma-Glu-L-Lys-D-Ala-D-Ala) + ADP + Phosphate + H+ | cytosol | 6.3.2.10 | - | -

Genes: hmo:HM1_1592, cii:CIMIT_08185, slac:SKTS_14590, thu:AC731_011185, halk:CUU95_12670, lxy:O159_16300, cii:CIMIT_08165, cii:CIMIT_08180, cjk:jk0367, csq:CSCA_3470